Pathway: Phagosome - Haliaeetus albicilla (white-tailed eagle)
KEGG pathway hald04145
Organism: Haliaeetus albicilla (white-tailed eagle) (Eukaryotes > Animals > Birds > Accipitriformes)
Genes are placed on KEGG's reference pathway by orthology. The organism may not use every step.
Class: Cellular Processes > Transport and catabolism

Interactions and regulation (reference wiring, genes placed by orthology):
  Key: -> activation, -| inhibition, => induced expression, =| repressed expression, --- binding, -+- dissociation, ..> indirect effect, -/- lost interaction, ... state change.
  the complex of EEA1 + RAB5A/RAB5C --- PIK3C3
  the complex of DYNC1H1 group (DYNC1H1, DYNC2H1, DYNC1I1, DYNC1I2, DYNC1LI1, DYNC1LI2) + RAB7A/RAB7B --- the complex of 104321790 [TUBA] group (104321790 [TUBA], 104317313 [TUBA], 104312157 [TUBA], 104318481 [TUBA], 104318594 [TUBA]) + TUBB1 group (TUBB1, TUBB4B, TUBB6, TUBB)
  104321790 [TUBA] group --- TUBB1 group

Genes:
  VAMP3 (104312260): vesicle-associated membrane protein 3 isoform X1 [K13505]
  STX12 (104322143): syntaxin-12 [K13813]
  STX7 (104318103): syntaxin-7 [K08488]
  104312470: actin, cytoplasmic type 5 [K05692]
  ACTB (104324128): actin, cytoplasmic 2-like [K05692]
  ACTG1 (104324189): LOW QUALITY PROTEIN: actin, muscle-like [K05692]
  STX18 (104316208): syntaxin-18 [K08492]
  SEC22B (104326008): vesicle-trafficking protein SEC22b [K08517]
  104323948: LOW QUALITY PROTEIN: class II histocompatibility antigen, B-L beta chain-like [K06752]
  RAB5A (104312326): ras-related protein Rab-5A [K07887]
  RAB5C (104317167): ras-related protein Rab-5C [K07889]
  EEA1 (104319039): LOW QUALITY PROTEIN: early endosome antigen 1 [K12478]
  PIK3C3 (104310919): phosphatidylinositol 3-kinase catalytic subunit type 3 isoform X1 [K00914; EC 2.7.1.137]
  TFRC (104314743): transferrin receptor protein 1 [K06503]
  ATP6V1A (104311739): V-type proton ATPase catalytic subunit A [K02145; EC 7.1.2.2]
  ATP6V1B2 (104323473): LOW QUALITY PROTEIN: V-type proton ATPase subunit B, kidney isoform [K02147]
  ATP6V1C2 (104315170): V-type proton ATPase subunit C 2 [K02148]
  ATP6V1C1 (104318727): V-type proton ATPase subunit C 1 [K02148]
  ATP6V1D (104316349): V-type proton ATPase subunit D [K02149]
  ATP6V1E1 (104324443): V-type proton ATPase subunit E 1 isoform X1 [K02150]
  ATP6V1G3 (104323779): LOW QUALITY PROTEIN: V-type proton ATPase subunit G 3 [K02152]
  ATP6V1G1 (104318716): V-type proton ATPase subunit G 1 [K02152]
  ATP6V0E1 (104324025): V-type proton ATPase subunit e 1-like [K02153]
  ATP6V0A2 (104319677): V-type proton ATPase 116 kDa subunit a isoform 2 isoform X1 [K02154]
  ATP6V0A4 (104316008): V-type proton ATPase 116 kDa subunit a isoform 4 [K02154]
  ATP6V0A1 (104318215): V-type proton ATPase 116 kDa subunit a isoform 1 isoform X1 [K02154]
  ATP6V0D1 (104315545): V-type proton ATPase subunit d 1 [K02146]
  ATP6V0D2 (104311329): V-type proton ATPase subunit d 2 [K02146]
  ATP6V1H (104311917): V-type proton ATPase subunit H isoform X1 [K02144]
  ATP6V0C (104312752): V-type proton ATPase 16 kDa proteolipid subunit [K02155]
  ATP6V0B (104316931): V-type proton ATPase 21 kDa proteolipid subunit isoform X1 [K03661]
  ATP6AP1 (104316672): V-type proton ATPase subunit S1 [K03662]
  RAB7A (104312023): ras-related protein Rab-7a isoform X1 [K07897; EC 3.6.5.2]
  RAB7B (104317213): ras-related protein Rab-7b [K07898]
  DYNC1H1 (104318184): LOW QUALITY PROTEIN: cytoplasmic dynein 1 heavy chain 1 [K10413]
  DYNC2H1 (104319046): cytoplasmic dynein 2 heavy chain 1 [K10414]
  DYNC1I1 (104314494): cytoplasmic dynein 1 intermediate chain 1 [K10415]
  DYNC1I2 (104323530): cytoplasmic dynein 1 intermediate chain 2 [K10415]
  DYNC1LI1 (104313994): cytoplasmic dynein 1 light intermediate chain 1 [K10416]
  DYNC1LI2 (104323345): cytoplasmic dynein 1 light intermediate chain 2 [K10416]
  104321790: tubulin alpha-4 chain [K07374]
  104317313: tubulin alpha-1B chain-like [K07374]
  104312157: tubulin alpha-3 chain [K07374]
  104318481: LOW QUALITY PROTEIN: tubulin alpha-1A chain-like [K07374]
  104318594: tubulin alpha-8 chain [K07374]
  TUBB1 (104319826): tubulin beta-6 chain [K07375]
  TUBB4B (104320448): tubulin beta chain [K07375]
  TUBB6 (104322045): tubulin beta-6 chain [K07375]
  TUBB (104311158): tubulin beta chain [K07375]
  LAMP1 (104311189): lysosome-associated membrane glycoprotein 1 [K06528]
  LAMP2 (104316824): lysosome-associated membrane glycoprotein 2 isoform X1 [K06528]
  PIKFYVE (104321732): 1-phosphatidylinositol 3-phosphate 5-kinase isoform X1 [K00921; EC 2.7.1.150]
  M6PR (104318021): cation-dependent mannose-6-phosphate receptor [K10089]
  NOS1 (104317081): nitric oxide synthase, brain-like [K13240; EC 1.14.13.39]
  104314380: eosinophil peroxidase-like [K10789; EC 1.11.2.2]
  104314381: myeloperoxidase-like [K10789; EC 1.11.2.2]
  CTSL (104317309): cathepsin L1 [K01365; EC 3.4.22.15]
  104315201: cathepsin S-like [K01368; EC 3.4.22.27]
  104315202: cathepsin S-like [K01368; EC 3.4.22.27]
  SEC61A1 (104311328): protein transport protein Sec61 subunit alpha isoform 1 [K10956]
  SEC61A2 (104316746): LOW QUALITY PROTEIN: protein transport protein Sec61 subunit alpha isoform 2 [K10956]
  SEC61B (104324658): protein transport protein Sec61 subunit beta [K09481]
  SEC61G (104313193): protein transport protein Sec61 subunit gamma [K07342]
  CALR3 (104318235): calreticulin [K08057]
  CANX (104310872): calnexin isoform X1 [K08054]
  C1R (104310508): complement C1r subcomponent [K01330; EC 3.4.21.41]
  ITGB2 (104315832): LOW QUALITY PROTEIN: integrin beta-2 [K06464]
  C3 (104316150): LOW QUALITY PROTEIN: venom factor-like [K03990]
  COLEC11 (104310598): collectin-11 [K10066]
  COLEC12 (104311183): collectin-12 [K10062]
  104318740: LOW QUALITY PROTEIN: mannose-binding protein C-like [K03991]
  104325959: pulmonary surfactant-associated protein A-like [K10067]
  104318739: pulmonary surfactant-associated protein A-like [K10067]
  ITGAV (104315023): integrin alpha-V [K06487]
  ITGA2 (104315505): LOW QUALITY PROTEIN: integrin alpha-2 [K06481]
  ITGB1 (104318188): integrin beta-1 [K05719]
  ITGB3 (104314489): integrin beta-3 [K06493]
  THBS1 (104319393): thrombospondin-1 [K16857]
  THBS4 (104324739): thrombospondin-4 [K04659]
  COMP (104311219): cartilage oligomeric matrix protein [K04659]
  THBS2 (104325884): thrombospondin-2 [K04659]
  TLR4 (104315685): toll-like receptor 4 [K10160]
  104314937: macrophage mannose receptor 1-like [K06560]
  MRC1 (104314942): macrophage mannose receptor 1 [K06560]
  PLA2R1 (104315130): secretory phospholipase A2 receptor isoform X1 [K06560]
  104315988: macrophage mannose receptor 1-like [K06560]
  104317950: macrophage mannose receptor 1-like [K06560]
  104317951: macrophage mannose receptor 1-like [K06560]
  104323931: hepatic lectin-like [K06563]
  MARCO (104310439): macrophage receptor MARCO-like [K13884]
  SCARB1 (104320225): scavenger receptor class B member 1 [K13885]
  CD36 (104311199): platelet glycoprotein 4 [K06259]
  CYBB (104313778): cytochrome b-245 heavy chain [K21421; EC 1.-.-.-]
  RAC1 (104315993): ras-related C3 botulinum toxin substrate 1 [K04392]
  NCF1 (104319174): neutrophil cytosol factor 1 [K08011]
  NCF2 (104325890): LOW QUALITY PROTEIN: neutrophil cytosol factor 2 [K08010]
  104322551: neutrophil cytosol factor 4-like [K08012]
  NCF4 (104317664): neutrophil cytosol factor 4 [K08012]
